Paraburkholderia_fungorum_MAG_04__testmultiplegenomes_RAST_fbamodel_SEED_model (TheMEMOLab/SalmonMicrobialGenomeAtlas_SMGA): beta-Alanine metabolism
Organism: Paraburkholderia fungorum
5 reactions and 26 genes.
The model file names no subsystems; reactions are grouped by the subsystem or pathway that their identifiers have in BiGG, VMH, KEGG or MetaCyc, so a group may be only a fragment of its pathway.

1. 3 Oxopropanoate NAD plus oxidoreductase decarboxylating CoA acetylating, EC 1.2.1.18, 1.2.1.27
   NAD + CoA + 3-Oxopropanoate <-> NADH + CO2 + Acetyl-CoA  (cytosol_0)
   Genes: Paraburkholderia_fungorum_MAG_04__testmultiplegenomes.RAST.CDS.3259

2. L-Alanine:3-oxopropanoate aminotransferase, EC 2.6.1.18
   L-Alanine + 3-Oxopropanoate <-> Pyruvate + beta-Alanine  (cytosol_0)
   Genes: Paraburkholderia_fungorum_MAG_04__testmultiplegenomes.RAST.CDS.618 or Paraburkholderia_fungorum_MAG_04__testmultiplegenomes.RAST.CDS.5074 or Paraburkholderia_fungorum_MAG_04__testmultiplegenomes.RAST.CDS.8923

3. 3 aminopropanal NAD plus oxidoreductase, EC 1.2.1.-, 1.2.1.19, 1.2.1.3
   NADH + 2 H+ + beta-Alanine <-> H2O + NAD + 3-Aminopropanal  (cytosol_0)
   Genes: Paraburkholderia_fungorum_MAG_04__testmultiplegenomes.RAST.CDS.5446 or Paraburkholderia_fungorum_MAG_04__testmultiplegenomes.RAST.CDS.2964 or Paraburkholderia_fungorum_MAG_04__testmultiplegenomes.RAST.CDS.2532 or Paraburkholderia_fungorum_MAG_04__testmultiplegenomes.RAST.CDS.2674 or Paraburkholderia_fungorum_MAG_04__testmultiplegenomes.RAST.CDS.1396 or Paraburkholderia_fungorum_MAG_04__testmultiplegenomes.RAST.CDS.6506 or Paraburkholderia_fungorum_MAG_04__testmultiplegenomes.RAST.CDS.9377 or Paraburkholderia_fungorum_MAG_04__testmultiplegenomes.RAST.CDS.6636 or Paraburkholderia_fungorum_MAG_04__testmultiplegenomes.RAST.CDS.8341 or Paraburkholderia_fungorum_MAG_04__testmultiplegenomes.RAST.CDS.8595 or Paraburkholderia_fungorum_MAG_04__testmultiplegenomes.RAST.CDS.4759 or Paraburkholderia_fungorum_MAG_04__testmultiplegenomes.RAST.CDS.3885 or Paraburkholderia_fungorum_MAG_04__testmultiplegenomes.RAST.CDS.6695 or Paraburkholderia_fungorum_MAG_04__testmultiplegenomes.RAST.CDS.5557 or Paraburkholderia_fungorum_MAG_04__testmultiplegenomes.RAST.CDS.8610 or Paraburkholderia_fungorum_MAG_04__testmultiplegenomes.RAST.CDS.8922 or Paraburkholderia_fungorum_MAG_04__testmultiplegenomes.RAST.CDS.6962 or Paraburkholderia_fungorum_MAG_04__testmultiplegenomes.RAST.CDS.4758 or Paraburkholderia_fungorum_MAG_04__testmultiplegenomes.RAST.CDS.6901 or Paraburkholderia_fungorum_MAG_04__testmultiplegenomes.RAST.CDS.8230

4. Pantoate beta alanine ligase AMP forming, EC 6.3.2.1
   ATP + beta-Alanine + Pantoate -> PPi + AMP + 2 H+ + PAN  (cytosol_0)
   Genes: Paraburkholderia_fungorum_MAG_04__testmultiplegenomes.RAST.CDS.2898

5. L aspartate 1 carboxy lyase beta alanine forming, EC 4.1.1.11, 4.1.1.15
   L-Aspartate + H+ -> CO2 + beta-Alanine  (cytosol_0)
   Genes: Paraburkholderia_fungorum_MAG_04__testmultiplegenomes.RAST.CDS.2897

Genes: Paraburkholderia_fungorum_MAG_04__testmultiplegenomes.RAST.CDS.3259, Paraburkholderia_fungorum_MAG_04__testmultiplegenomes.RAST.CDS.618, Paraburkholderia_fungorum_MAG_04__testmultiplegenomes.RAST.CDS.5074, Paraburkholderia_fungorum_MAG_04__testmultiplegenomes.RAST.CDS.8923, Paraburkholderia_fungorum_MAG_04__testmultiplegenomes.RAST.CDS.2897, Paraburkholderia_fungorum_MAG_04__testmultiplegenomes.RAST.CDS.5446, Paraburkholderia_fungorum_MAG_04__testmultiplegenomes.RAST.CDS.2964, Paraburkholderia_fungorum_MAG_04__testmultiplegenomes.RAST.CDS.2532, Paraburkholderia_fungorum_MAG_04__testmultiplegenomes.RAST.CDS.2674, Paraburkholderia_fungorum_MAG_04__testmultiplegenomes.RAST.CDS.1396, Paraburkholderia_fungorum_MAG_04__testmultiplegenomes.RAST.CDS.6506, Paraburkholderia_fungorum_MAG_04__testmultiplegenomes.RAST.CDS.9377, Paraburkholderia_fungorum_MAG_04__testmultiplegenomes.RAST.CDS.6636, Paraburkholderia_fungorum_MAG_04__testmultiplegenomes.RAST.CDS.8341, Paraburkholderia_fungorum_MAG_04__testmultiplegenomes.RAST.CDS.8595, Paraburkholderia_fungorum_MAG_04__testmultiplegenomes.RAST.CDS.4759, Paraburkholderia_fungorum_MAG_04__testmultiplegenomes.RAST.CDS.3885, Paraburkholderia_fungorum_MAG_04__testmultiplegenomes.RAST.CDS.6695, Paraburkholderia_fungorum_MAG_04__testmultiplegenomes.RAST.CDS.5557, Paraburkholderia_fungorum_MAG_04__testmultiplegenomes.RAST.CDS.8610, Paraburkholderia_fungorum_MAG_04__testmultiplegenomes.RAST.CDS.8922, Paraburkholderia_fungorum_MAG_04__testmultiplegenomes.RAST.CDS.6962, Paraburkholderia_fungorum_MAG_04__testmultiplegenomes.RAST.CDS.4758, Paraburkholderia_fungorum_MAG_04__testmultiplegenomes.RAST.CDS.6901, Paraburkholderia_fungorum_MAG_04__testmultiplegenomes.RAST.CDS.8230, Paraburkholderia_fungorum_MAG_04__testmultiplegenomes.RAST.CDS.2898